glyoxylate cycle

Organism: Tarenaya hassleriana
Source: SpiderflowerCyc enzyme list, placed on PMN pathways by enzyme name (computationally predicted pathway/genome database)

Steps:
1. acetyl-CoA + H2O + oxaloacetate => citrate + coenzyme A + H+ (EC 2.3.3.3, 2.3.3.16, 2.3.3.1; CITSYN-RXN)
   enzyme: citrate synthase, encoded by LOC104817150, LOC104824956, LOC104802267, LOC104803095, LOC104803170
   follows step 6
2. citrate <=> cis-aconitate + H2O (EC 4.2.1.3; ACONITATEDEHYDR-RXN)
   enzyme: aconitase, encoded by LOC104804279, LOC104806229, LOC104808872
3. cis-aconitate + H2O <=> D-threo-isocitrate (EC 4.2.1.3; ACONITATEHYDR-RXN)
   enzyme: aconitase, encoded by LOC104804279, LOC104806229, LOC104808872
4. D-threo-isocitrate => glyoxylate + succinate (EC 4.1.3.1; ISOCIT-CLEAV-RXN)
   enzyme: isocitrate lyase, encoded by LOC104808494
5. acetyl-CoA + H2O + glyoxylate => H+ + (S)-malate + coenzyme A (EC 2.3.3.9; MALSYN-RXN)
   enzyme: malate synthase A, encoded by LOC104825008
6. (S)-malate + NAD+ <=> oxaloacetate + NADH + H+ (EC 1.1.1.37; MALATE-DEH-RXN)
   enzyme: malate dehydrogenase, encoded by LOC104811264, LOC104813544, LOC104813545, LOC104813548, LOC104815567, LOC104817017, LOC104818455, LOC104821420, LOC104821820, LOC104798756, LOC104799628, LOC104800411, LOC104824214, LOC104801085, LOC104801455, LOC104826085, LOC104804006, LOC104804850, LOC104806834, LOC104807857, LOC104808620

Genes (31): LOC104817150, LOC104824956, LOC104802267, LOC104803095, LOC104803170, LOC104804279, LOC104806229, LOC104808872, LOC104808494, LOC104825008, LOC104811264, LOC104813544, LOC104813545, LOC104813548, LOC104815567, LOC104817017, LOC104818455, LOC104821420, LOC104821820, LOC104798756, LOC104799628, LOC104800411, LOC104824214, LOC104801085, LOC104801455, LOC104826085, LOC104804006, LOC104804850, LOC104806834, LOC104807857, LOC104808620

Identifier: GLYOXYLATE-BYPASS
Synonyms: glyoxylate bypass; glyoxylate shunt
Pathway class: Generation of Precursor Metabolites and Energy
Part of: superpathway of glyoxylate cycle and fatty acid degradation
Linked pathways: acetyl-CoA -> pyruvate decarboxylation to acetyl CoA; succinate -> Biosynthesis
Evidence in the reference record: experimental

Summary (from the reference record of this pathway):
General Information: The glyoxylate cycle is involved primarily in the conversion of lipids into carbohydrates, which occurs in germinating oil seeds (for an overview, see superpathway of glyoxylate cycle and fatty acid degradation). This pathway is essentially a modified version of the TCA cycle (see TCA cycle II (plants and fungi)) that bypasses those steps in the cycle that lead to a loss of CO2. This pathway uses a two-step bypass (compared to the TCA cycle), which converts D-isocitrate to form succinate and (S)-malate via the formation of glyoxylate. The two enzymes responsible for this bypass are isocitrate lyase (EC 4.1.3.1) and malate synthase (EC 2.3.3.9).
